Pathway: Cationic antimicrobial peptide (CAMP) resistance - Archangium violaceum
KEGG pathway avm01503
Organism: Archangium violaceum (Prokaryotes > Bacteria > Myxococcota > Archangium)
Derived from the reference map by orthology, which does not show that the pathway is active here.
Class: Human Diseases > Drug resistance: antimicrobial

[Interactions and regulation (reference wiring, genes placed by orthology)]
* JQX13_01410 [acrA] group (JQX13_01410 [acrA], JQX13_15545 [acrA], JQX13_19450 [acrA], JQX13_20375 [acrA], JQX13_21705 [acrA], JQX13_37290 [acrA], JQX13_42760 [acrA], JQX13_43565 [acrA]) binds JQX13_01415 [acrB] group (JQX13_01415 [acrB], JQX13_15540 [acrB], JQX13_19455 [acrB], JQX13_20380 [acrB], JQX13_21700 [acrB], JQX13_37295 [acrB], JQX13_42755 [acrB], JQX13_43570 [acrB]).
* The complex of JQX13_01410 [acrA] group + JQX13_01415 [acrB] group binds JQX13_04715 [tolC] group (JQX13_04715 [tolC], JQX13_20385 [tolC], JQX13_21710 [tolC], JQX13_37300 [tolC], JQX13_41410 [tolC], JQX13_42765 [tolC], JQX13_43560 [tolC], JQX13_44510 [tolC]).
* lpxA activates KDO2-lipid A.

[Genes]
* JQX13_42080: N-acetylmuramoyl-L-alanine amidase [K01448; EC 3.5.1.28]
* JQX13_43280: N-acetylmuramoyl-L-alanine amidase [K01448; EC 3.5.1.28]
* JQX13_52050: N-acetylmuramoyl-L-alanine amidase [K01448; EC 3.5.1.28]
* JQX13_06395: Do family serine endopeptidase [K04771; EC 3.4.21.107]
* JQX13_28815: trypsin-like peptidase domain-containing protein [K04771; EC 3.4.21.107]
* JQX13_30095: trypsin-like peptidase domain-containing protein [K04771; EC 3.4.21.107]
* JQX13_32115: trypsin-like peptidase domain-containing protein [K04771; EC 3.4.21.107]
* JQX13_43310: trypsin-like peptidase domain-containing protein [K04771; EC 3.4.21.107]
* JQX13_45295: trypsin-like peptidase domain-containing protein [K04771; EC 3.4.21.107]
* JQX13_48065: trypsin-like peptidase domain-containing protein [K04771; EC 3.4.21.107]
* JQX13_24740: peptidylprolyl isomerase [K03767; EC 5.2.1.8]
* JQX13_39570: peptidylprolyl isomerase [K03767; EC 5.2.1.8]
* JQX13_40950: peptidylprolyl isomerase [K03767; EC 5.2.1.8]
* JQX13_01410: efflux RND transporter periplasmic adaptor subunit [K03585]
* JQX13_15545: efflux RND transporter periplasmic adaptor subunit [K03585]
* JQX13_19450: efflux RND transporter periplasmic adaptor subunit [K03585]
* JQX13_20375: efflux RND transporter periplasmic adaptor subunit [K03585]
* JQX13_21705: efflux RND transporter periplasmic adaptor subunit [K03585]
* JQX13_37290: efflux RND transporter periplasmic adaptor subunit [K03585]
* JQX13_42760: efflux RND transporter periplasmic adaptor subunit [K03585]
* JQX13_43565: efflux RND transporter periplasmic adaptor subunit [K03585]
* JQX13_01415: efflux RND transporter permease subunit [K18138]
* JQX13_15540: multidrug efflux RND transporter permease subunit [K18138]
* JQX13_19455: efflux RND transporter permease subunit [K18138]
* JQX13_20380: efflux RND transporter permease subunit [K18138]
* JQX13_21700: multidrug efflux RND transporter permease subunit [K18138]
* JQX13_37295: efflux RND transporter permease subunit [K18138]
* JQX13_42755: efflux RND transporter permease subunit [K18138]
* JQX13_43570: multidrug efflux RND transporter permease subunit [K18138]
* JQX13_04715: TolC family protein [K12340]
* JQX13_20385: TolC family protein [K12340]
* JQX13_21710: TolC family protein [K12340]
* JQX13_37300: TolC family protein [K12340]
* JQX13_41410: TolC family protein [K12340]
* JQX13_42765: TolC family protein [K12340]
* JQX13_43560: TolC family protein [K12340]
* JQX13_44510: TolC family protein [K12340]
* lpxA (JQX13_34935): acyl-ACP--UDP-N-acetylglucosamine O-acyltransferase [K00677; EC 2.3.1.129]
